Organism: Oxalicibacterium solurbis. Proteins placed by automatic annotation (unreviewed entries).

Member: acyl phosphate:glycerol-3-phosphate acyltransferase (EC 2.3.1.275). Genes: plsY (GCM10011430_27100, A0A8J3B1T7)
  an acyl phosphate + sn-glycerol 3-phosphate = a 1-acyl-sn-glycero-3-phosphate + phosphate [RHEA:34075]
Member: phosphate acyltransferase (EC 2.3.1.274). Genes: plsX (GCM10011430_02980, A0A8J3ASZ7)
  a fatty acyl-[ACP] + phosphate = an acyl phosphate + holo-[ACP] [RHEA:42292]

Pathway: phospholipid metabolism (lipid metabolism) in Oxalicibacterium solurbis.
